Methylglyoxal Metabolism in Thermoflexibacter ruber GEY DSM 9560
Subsystem of EMBL GEMs Thermoflexibacter ruber GEY DSM 9560, a genome-scale metabolic model of Thermoflexibacter ruber GEY DSM 9560. It holds 4 reactions and 4 genes.
The model file names no subsystems; reactions are grouped by the subsystem or pathway that their identifiers have in BiGG, VMH, KEGG or MetaCyc, so a group may be only a fragment of its pathway.

reaction | equation | compartment | EC | gene rule | PMID
Methylglyoxal synthase | Dihydroxyacetone phosphate -> Methylglyoxal + Phosphate | cytosol | 4.2.3.3 | none (spontaneous) | -
Aldose reductase (methylglyoxal) | H+ + Methylglyoxal + NADPH -> Acetol + NADP+ | cytosol | 1.1.1.- | WP_091548596.1 or WP_091548805.1 | -
Lactoylglutathione lyase | Reduced glutathione + Methylglyoxal -> (R)-S-Lactoylglutathione | cytosol | 4.4.1.5 | WP_091541886.1 | -
Hydroxyacylglutathione hydrolase | H2O + (R)-S-Lactoylglutathione -> Reduced glutathione + H+ + D-Lactate | cytosol | 3.1.2.6 | WP_091545583.1 | -

Genes: WP_091548596.1, WP_091548805.1, WP_091545583.1, WP_091541886.1